Pathway: Biotin metabolism - Sporomusa acidovorans
KEGG pathway sacv00780
Organism: Sporomusa acidovorans (Prokaryotes > Bacteria > other Bacillota > Sporomusa)
Derived from the reference map by orthology, which does not show that the pathway is active here.
Only part of this genome's gene assignments is listed here.
Class: Metabolism > Metabolism of cofactors and vitamins

Biotin (vitamin H or vitamin B7) is the essential cofactor of biotin-dependent carboxylases, such as pyruvate carboxylase and acetyl-CoA carboxylase. Mammals cannot synthesize biotin, while in bacteria, fungi, and plants it is synthesized from pimelate thioester through different pathways. In E. coli and many organisms, pimelate thioester is derived from malonyl-ACP. The pathway starts with the methylation to malonyl-ACP methyl ester, followed by the fatty acid chain elongation cycle to form pimeloyl-ACP methyl ester, which is then demethylated to form pimeloyl-ACP. Pimeloyl-ACP is converted to biotin through the final four steps in the biotin bicyclic ring assembly, which are conserved among biotin-producing organisms. In B. subtilis, biotin is derived from pimeloyl-ACP formed by oxidative cleavage of long-chain acyl-ACPs. Some bacteria synthesize biotin from pimeloyl-CoA derived from pimelate. Biotin is covalently attached to biotin-dependent carboxylase by biotin protein ligase, also known as holocarboxylase synthase in mammals, to form an active holocarboxylase. After degradation of the biotinylated carboxylase into biocytin, it is further degraded by biotinidase to release free biotin, which is recycled in holocarboxylase synthesis. Biotin is catabolized by beta-oxidation of the valeric acid side chain or oxidation of sulfur in the heterocyclic ring.

Pimeloyl-ACP biosynthesis, BioC-BioH pathway, malonyl-ACP => pimeloyl-ACP (module M00572, partly present):
1) Malonyl-[acyl-carrier protein] => Malonyl-[acp] methyl ester. Reaction R09543.
2) Malonyl-[acp] methyl ester => 3-Ketoglutaryl-[acp] methyl ester. Malonyl-[acp] methyl ester + Malonyl-[acyl-carrier protein] <=> 3-Ketoglutaryl-[acp] methyl ester + CO2 + Acyl-carrier protein (R10115, EC 2.3.1.179). Catalysed by 3-oxoacyl-[acyl-carrier-protein] synthase II: fabF_1 (SPACI_025640), fabF_2 (SPACI_035280).
3) 3-Ketoglutaryl-[acp] methyl ester => 3-Hydroxyglutaryl-[acp] methyl ester. 3-Ketoglutaryl-[acp] methyl ester + NADPH + H+ <=> 3-Hydroxyglutaryl-[acp] methyl ester + NADP+ (R10116, EC 1.1.1.100). Catalysed by 3-oxoacyl-[acyl-carrier protein] reductase: fabG (SPACI_025610).
4) 3-Hydroxyglutaryl-[acp] methyl ester => Enoylglutaryl-[acp] methyl ester. 3-Hydroxyglutaryl-[acp] methyl ester <=> Enoylglutaryl-[acp] methyl ester + H2O (R10117, EC 4.2.1.59). Catalysed by 3-hydroxyacyl-[acyl-carrier-protein] dehydratase: fabZ (SPACI_043100).
5) Enoylglutaryl-[acp] methyl ester => Glutaryl-[acp] methyl ester. Reaction R10118.
6) Glutaryl-[acp] methyl ester => 3-Ketopimeloyl-[acp] methyl ester. Glutaryl-[acp] methyl ester + Malonyl-[acyl-carrier protein] <=> 3-Ketopimeloyl-[acp] methyl ester + CO2 + Acyl-carrier protein (R10119, EC 2.3.1.179). Catalysed by 3-oxoacyl-[acyl-carrier-protein] synthase II: fabF_1, fabF_2.
7) 3-Ketopimeloyl-[acp] methyl ester => 3-Hydroxypimeloyl-[acp] methyl ester. 3-Ketopimeloyl-[acp] methyl ester + NADPH + H+ <=> 3-Hydroxypimeloyl-[acp] methyl ester + NADP+ (R10120, EC 1.1.1.100). Catalysed by 3-oxoacyl-[acyl-carrier protein] reductase: fabG.
8) 3-Hydroxypimeloyl-[acp] methyl ester => Enoylpimeloyl-[acp] methyl ester. 3-Hydroxypimeloyl-[acp] methyl ester <=> Enoylpimeloyl-[acp] methyl ester + H2O (R10121, EC 4.2.1.59). Catalysed by 3-hydroxyacyl-[acyl-carrier-protein] dehydratase: fabZ.
9) Enoylpimeloyl-[acp] methyl ester => Pimeloyl-[acyl-carrier protein] methyl ester. Reaction R10122.
10) Pimeloyl-[acyl-carrier protein] methyl ester => Pimeloyl-[acyl-carrier protein]. Reaction R09725.

Biotin biosynthesis, pimeloyl-ACP/CoA => biotin (module M00123, partly present):
1) Pimeloyl-[acyl-carrier protein] => 8-Amino-7-oxononanoate. Reaction R10124.
2) New starting compound: Pimeloyl-CoA => 8-Amino-7-oxononanoate. Reaction R03210.
3) 8-Amino-7-oxononanoate => 7,8-Diaminononanoate. S-Adenosyl-L-methionine + 8-Amino-7-oxononanoate <=> S-Adenosyl-4-methylthio-2-oxobutanoate + 7,8-Diaminononanoate (R03231, EC 2.6.1.62). Catalysed by adenosylmethionine---8-amino-7-oxononanoate aminotransferase: bioA (SPACI_037220).
4) 7,8-Diaminononanoate => Dethiobiotin. ATP + 7,8-Diaminononanoate + CO2 <=> ADP + Orthophosphate + Dethiobiotin (R03182, EC 6.3.3.3). Catalysed by dethiobiotin synthetase: bioD1 (SPACI_037210).
5) Dethiobiotin => Biotin. Dethiobiotin + Sulfur donor + 2 S-Adenosyl-L-methionine + 2 e- + 2 H+ <=> Biotin + 2 L-Methionine + 2 5'-Deoxyadenosine (R01078, EC 2.8.1.6). Catalysed by biotin synthase: SPACI_012130, bioB_2 (SPACI_037200), bioB_5 (SPACI_053200).

Further reactions:
- 8-Amino-7-(carboxyamino)nonanoate => Dethiobiotin. 8-Amino-7-(carboxyamino)nonanoate + ATP <=> Dethiobiotin + ADP + Orthophosphate (R12934, EC 6.3.3.3). Catalysed by dethiobiotin synthetase: bioD1.
- Biotin => Biotinyl-5'-AMP. ATP + Biotin <=> Diphosphate + Biotinyl-5'-AMP (R01074, EC 6.3.4.15). Catalysed by BirA family transcriptional regulator, biotin operon repressor / biotin---[acetyl-CoA-carboxylase] ligase: birA (SPACI_003850).
- Biotinyl-5'-AMP => Holo-[carboxylase]. Biotinyl-5'-AMP + Apo-[carboxylase] <=> AMP + Holo-[carboxylase] (R05145, EC 6.3.4.15). Catalysed by BirA family transcriptional regulator, biotin operon repressor / biotin---[acetyl-CoA-carboxylase] ligase: birA.
